Organism: Sisymbrium irio
Source: PlantRegMap
Method: promoter scan with the factor's binding motif, no further support

Genes with the motif in their promoter (1776):
676775200, 676759252, 676745392, 676752572, 676714670, 676750458, 676721590, 676757848, 676702844, 676708404, 676704960, 676775288, 676759576, 676727264, 676711416, 676776234, 676749362, 676762214, 676772798, 676730298, 676739846, 676769790, 676772194, 676699572, 676743256,
676761480, 676720526, 676736072, 676779512, 676791018, 676780410, 676768890, 676780974, 676749138, 676754272, 676724936, 676706924, 676729098, 676759188, 676763014, 676728748, 676721592, 676706956, 676771034, 676725116, 676786936, 676739984, 676701576, 676734160, 676696594,
676781302, 676771320, 676720532, 676739988, 676777114, 676769764, 676697228, 676707258, 676775810, 676788336, 676775772, 676736498, 676744316, 676750180, 676736520, 676742564, 676773756, 676762200, 676733308, 676711294, 676709102, 676714738, 676720218, 676733258, 676736252,
676794736, 676729152, 676713504, 676780360, 676720370, 676707024, 676756504, 676760152, 676764412, 676753200, 676716410, 676704764, 676699990, 676781036, 676714816, 676760530, 676752502, 676716240, 676755566, 676709116, 676760718, 676714834, 676778510, 676742734, 676761748,
676772374, 676716640, 676781460, 676778580, 676771114, 676739586, 676713228, 676776604, 676741740, 676771230, 676728152, 676729610, 676745940, 676789622, 676716818, 676761948, 676766192, 676792758, 676702378, 676764422, 676703952, 676769468, 676736644, 676761350, 676741606,
676770686, 676725802, 676711738, 676756430, 676719176, 676736746, 676776752, 676755794, 676762588, 676712702, 676790138, 676770474, 676750980, 676720376, 676786848, 676728524, 676759076, 676779644, 676791026, 676719984, 676743896, 676746356, 676727116, 676754432, 676762706,
676783702, 676750262, 676746374, 676709378, 676773286, 676768532, 676782262, 676771864, 676750302, 676751602, 676787086, 676708414, 676720192, 676766806, 676705140, 676744826, 676789444, 676743208, 676772226, 676780512, 676703228, 676747722, 676711840, 676705876, 676736800,
676702650, 676705620, 676698144, 676741948, 676739308, 676765744, 676711608, 676719434, 676789316, 676707824, 676730396, 676777558, 676750640, 676729274, 676740774, 676762960, 676788246, 676749444, 676721686, 676753634, 676792886, 676717498, 676735750, 676723620, 676724258,
676751420, 676790734, 676712738, 676785356, 676711958, 676742376, 676794232, 676793066, 676743788, 676783528, 676706922, 676755460, 676703604, 676713472, 676757724, 676770468, 676756892, 676743474, 676706704, 676723106, 676766384, 676703248, 676774348, 676768536, 676778536,
676702252, 676705492, 676756710, 676725232, 676722590, 676733160, 676744262, 676765080, 676775500, 676746764, 676781034, 676740148, 676732284, 676727864, 676761972, 676715286, 676763804, 676723680, 676789200, 676700404, 676779990, 676736184, 676793064, 676752096, 676717350,
676710978, 676726472, 676725682, 676742562, 676742934, 676765994, 676738570, 676727382, 676729766, 676762020, 676776624, 676782674, 676750596, 676729820, 676751348, 676707456, 676718464, 676756228, 676782058, 676713398, 676781158, 676763812, 676740540, 676746040, 676784010,
676760784, 676794870, 676793628, 676708134, 676733582, 676729688, 676699950, 676745770, 676742928, 676731580, 676732354, 676793106, 676713236, 676727148, 676772368, 676754054, 676770640, 676718168, 676731646, 676753044, 676739270, 676748440, 676775110, 676730306, 676776010,
676753486, 676749118, 676770606, 676733296, 676706810, 676712612, 676697530, 676750750, 676779068, 676794618, 676720116, 676772720, 676723490, 676711340, 676727046, 676769376, 676745640, 676745412, 676758892, 676792574, 676722976, 676763468, 676774158, 676763280, 676755040,
676711050, 676762304, 676769356, 676778026, 676772280, 676700456, 676761282, 676780118, 676746134, 676730992, 676725516, 676733562, 676790754, 676718838, 676716928, 676731504, 676749084, 676739798, 676757088, 676749452, 676777050, 676754442, 676703862, 676786934, 676718876,
676707848, 676756636, 676704964, 676751646, 676760892, 676721702, 676755304, 676742930, 676746866, 676705596, 676734794, 676720972, 676716590, 676720766, 676763090, 676730972, 676794464, 676758828, 676779826, 676762532, 676760256, 676736846, 676776462, 676760968, 676706160,
676704410, 676715080, 676711414, 676703550, 676791466, 676723744, 676779672, 676748834, 676787340, 676741062, 676706302, 676763060, 676715546, 676729108, 676776200, 676715066, 676727650, 676765272, 676717474, 676778210, 676709246, 676739694, 676714012, 676729572, 676717292,
676773284, 676757434, 676725458, 676760838, 676721674, 676775494, 676739060, 676762604, 676705408, 676766938, 676750316, 676781176, 676780386, 676711580, 676773154, 676793566, 676703728, 676784848, 676792676, 676780190, 676751858, 676787672, 676774568, 676755342, 676744188,
676763586, 676737050, 676760570, 676772026, 676737984, 676762454, 676789766, 676750786, 676765568, 676742950, 676788760, 676789292, 676750648, 676777742, 676787096, 676748386, 676737688, 676705948, 676787810, 676775656, 676749694, 676714884, 676728588, 676747690, 676770752,
676754920, 676748902, 676794686, 676788352, 676758212, 676777774, 676733718, 676756820, 676750088, 676701150, 676721556, 676784674, 676728820, 676723508, 676702040, 676721866, 676746548, 676743054, 676722598, 676770858, 676794692, 676746882, 676720814, 676753902, 676740052,
676779466, 676713672, 676697252, 676733318, 676729144, 676767844, 676769012, 676763590, 676723814, 676712272, 676719592, 676718874, 676735748, 676780756, 676758310, 676769638, 676774296, 676737682, 676727942, 676763446, 676730786, 676757052, 676746976, 676764946, 676751458,
676759356, 676774684, 676789464, 676712262, 676736240, 676718920, 676707274, 676722296, 676767952, 676751762, 676791680, 676745758, 676769448, 676722210, 676730848, 676771236, 676785608, 676745332, 676788132, 676705918, 676710162, 676756388, 676735282, 676785652, 676760268,
676737506, 676742642, 676772100, 676733864, 676787136, 676764160, 676782682, 676738532, 676722510, 676744176, 676759514, 676785292, 676758884, 676759696, 676747050, 676703354, 676758390, 676730590, 676780026, 676752700, 676762148, 676777864, 676753484, 676779182, 676709808,
676782700, 676739148, 676723716, 676742908, 676757522, 676706920, 676715626, 676724430, 676761966, 676778508, 676749940, 676755598, 676785686, 676768122, 676754990, 676760904, 676781422, 676737424, 676761662, 676737460, 676766040, 676755938, 676729122, 676711262, 676745796,
676737360, 676715902, 676737400, 676708700, 676751894, 676717908, 676756774, 676775502, 676712698, 676790278, 676781378, 676720262, 676744576, 676714074, 676728922, 676775352, 676775314, 676715524, 676764860, 676737274, 676723104, 676747334, 676782346, 676735522, 676708482,
676789166, 676715310, 676773626, 676747898, 676736190, 676751216, 676762892, 676737132, 676741112, 676771392, 676765144, 676751566, 676744724, 676706802, 676782936, 676750112, 676743920, 676758882, 676748990, 676788806, 676762106, 676789764, 676707952, 676709878, 676745810,
676709898, 676778290, 676730394, 676723912, 676772786, 676752066, 676771262, 676792214, 676708588, 676752292, 676709718, 676715474, 676752860, 676756936, 676705414, 676791838, 676765514, 676758268, 676729656, 676762556, 676728928, 676775618, 676747912, 676706636, 676748106,
676707392, 676761430, 676776244, 676724256, 676763852, 676727386, 676744868, 676699458, 676791714, 676775854, 676718752, 676718066, 676767408, 676777262, 676751752, 676746756, 676699674, 676734292, 676704540, 676792658, 676753998, 676717902, 676795030, 676709492, 676706846,
676727578, 676747744, 676727064, 676768480, 676788112, 676754970, 676793040, 676780010, 676722782, 676732004, 676697516, 676707484, 676750948, 676703026, 676764410, 676738290, 676736000, 676768582, 676704046, 676751212, 676724608, 676717196, 676748932, 676752482, 676718522,
676720558, 676765390, 676748632, 676723588, 676753222, 676770090, 676743284, 676789404, 676726108, 676768042, 676760196, 676780022, 676743814, 676706140, 676712642, 676740388, 676726924, 676775880, 676774538, 676713914, 676777952, 676780976, 676725948, 676786938, 676782852,
676778334, 676707662, 676724174, 676751574, 676770894, 676708536, 676727436, 676712476, 676742290, 676757612, 676720620, 676705656, 676764938, 676711952, 676711916, 676771502, 676741012, 676767880, 676745960, 676731468, 676726656, 676754000, 676746838, 676714786, 676744352,
676708884, 676730738, 676747330, 676782556, 676727240, 676712686, 676789432, 676777740, 676750876, 676714238, 676790370, 676704254, 676755564, 676764486, 676749740, 676793436, 676722002, 676794784, 676719214, 676717214, 676763198, 676784196, 676741004, 676765326, 676777220,
676787102, 676781104, 676768160, 676711632, 676725068, 676745216, 676709248, 676748372, 676728438, 676704276, 676715108, 676791520, 676761234, 676794938, 676720504, 676793458, 676702016, 676788762, 676788522, 676723512, 676782214, 676730672, 676792228, 676703486, 676777796,
676784928, 676784418, 676715682, 676718484, 676727892, 676759372, 676759650, 676767318, 676723130, 676761302, 676719104, 676739100, 676718766, 676739770, 676778032, 676790834, 676720710, 676780700, 676711118, 676751744, 676776390, 676711520, 676783758, 676784458, 676736638,
676739196, 676703182, 676786870, 676784300, 676750306, 676784288, 676708226, 676764030, 676705056, 676728136, 676781908, 676764720, 676716832, 676776698, 676716912, 676740836, 676760340, 676767186, 676758252, 676771732, 676778024, 676770064, 676778004, 676791606, 676727210,
676710884, 676791104, 676751532, 676776546, 676794258, 676742984, 676705500, 676702220, 676746582, 676779556, 676779364, 676705262, 676749590, 676734018, 676704802, 676748252, 676729970, 676767436, 676773268, 676747274, 676729758, 676781254, 676761596, 676724058, 676732308,
676709220, 676748454, 676709188, 676758234, 676722740, 676720586, 676781448, 676770856, 676744216, 676697426, 676736242, 676766186, 676748958, 676766158, 676776130, 676719470, 676783426, 676781708, 676771938, 676728898, 676746518, 676784686, 676786078, 676752578, 676730110,
676791394, 676705642, 676718628, 676718486, 676785752, 676739316, 676733778, 676753206, 676784918, 676793626, 676711976, 676776976, 676773006, 676702842, 676738466, 676737548, 676730450, 676784260, 676758702, 676740834, 676710730, 676732772, 676780470, 676734980, 676758248,
676764586, 676746858, 676732822, 676742526, 676789116, 676753730, 676731894, 676731394, 676784436, 676707870, 676758654, 676757752, 676791092, 676712734, 676726982, 676789320, 676734564, 676750624, 676776032, 676790046, 676784492, 676752530, 676709442, 676717568, 676724896,
676724422, 676709104, 676765466, 676751304, 676761290, 676791866, 676785398, 676720750, 676787544, 676715624, 676711470, 676795026, 676708422, 676739780, 676755164, 676712696, 676732960, 676744844, 676733970, 676735854, 676741114, 676701528, 676758314, 676781086, 676766526,
676787482, 676700366, 676726032, 676730358, 676794854, 676790180, 676747470, 676768090, 676729918, 676718462, 676784374, 676723174, 676710792, 676789888, 676746062, 676771676, 676710986, 676735138, 676791436, 676716910, 676794756, 676761022, 676766538, 676749368, 676773634,
676706332, 676776486, 676726390, 676781658, 676714694, 676766110, 676735102, 676759416, 676714892, 676748724, 676779498, 676721094, 676756272, 676757594, 676727014, 676715948, 676793356, 676715106, 676742978, 676727668, 676714646, 676716112, 676701708, 676725048, 676699774,
676724994, 676762182, 676721092, 676774810, 676716896, 676746690, 676795014, 676792724, 676781038, 676739542, 676777280, 676756902, 676705934, 676717820, 676783308, 676767682, 676778582, 676784740, 676736538, 676721302, 676751440, 676752042, 676786890, 676722498, 676779950,
676706724, 676781420, 676792698, 676743822, 676753398, 676779860, 676772420, 676744144, 676750056, 676760070, 676736932, 676744120, 676711598, 676737720, 676759142, 676728788, 676708078, 676780226, 676750068, 676760458, 676744156, 676774174, 676793424, 676757900, 676734814,
676752092, 676705040, 676759688, 676732914, 676698788, 676760240, 676737170, 676790422, 676721130, 676783006, 676722760, 676789198, 676751834, 676697850, 676792332, 676761606, 676750990, 676732376, 676701078, 676712890, 676755970, 676722322, 676781684, 676735026, 676732382,
676776664, 676766672, 676748852, 676745734, 676760312, 676747064, 676787532, 676792938, 676734756, 676724150, 676774992, 676710346, 676714690, 676785526, 676784676, 676780570, 676754842, 676710658, 676756124, 676751748, 676749958, 676752088, 676726216, 676784866, 676737596,
676757132, 676727108, 676710514, 676723188, 676771714, 676730886, 676744470, 676743656, 676789860, 676724890, 676707378, 676728278, 676767924, 676710754, 676759300, 676794996, 676758284, 676786540, 676728428, 676735648, 676758116, 676725466, 676709096, 676715424, 676731832,
676735202, 676706340, 676738464, 676788220, 676709108, 676741666, 676785566, 676762210, 676716600, 676749338, 676789826, 676784506, 676701022, 676756224, 676740146, 676728736, 676705988, 676748128, 676706456, 676757092, 676785768, 676792482, 676791186, 676780820, 676773476,
676777182, 676786904, 676783282, 676728614, 676754838, 676716980, 676698990, 676744350, 676737112, 676794078, 676739982, 676791432, 676731222, 676711314, 676724260, 676736810, 676746218, 676725240, 676723506, 676715314, 676786754, 676742528, 676784320, 676754192, 676728866,
676784150, 676740054, 676708258, 676781284, 676712736, 676746430, 676710976, 676697112, 676762808, 676745648, 676759618, 676785262, 676749050, 676752428, 676753738, 676757660, 676732746, 676744308, 676754158, 676724086, 676761492, 676748856, 676758906, 676727038, 676710656,
676770326, 676782866, 676702400, 676753622, 676727154, 676736400, 676787256, 676710586, 676727586, 676778846, 676736158, 676776922, 676727198, 676730484, 676731952, 676746494, 676791094, 676737970, 676729732, 676759670, 676725884, 676719318, 676715560, 676717152, 676705932,
676696056, 676753062, 676762830, 676745418, 676783346, 676696786, 676791354, 676759556, 676732470, 676764664, 676790354, 676704388, 676784656, 676785120, 676749576, 676759292, 676756772, 676711568, 676766138, 676731316, 676789076, 676746156, 676765752, 676709258, 676733276,
676740744, 676750874, 676742192, 676751338, 676748260, 676788046, 676750854, 676789318, 676739144, 676793638, 676753904, 676737966, 676749518, 676711394, 676762168, 676699494, 676717900, 676761552, 676764424, 676726060, 676739318, 676786786, 676748196, 676749428, 676789114,
676709876, 676759612, 676782516, 676772098, 676776096, 676741656, 676766184, 676707754, 676745266, 676746646, 676780172, 676750956, 676773044, 676722066, 676742132, 676779412, 676718828, 676793916, 676725236, 676727026, 676732234, 676709020, 676759010, 676716940, 676738162,
676715010, 676747984, 676786254, 676736162, 676732406, 676770288, 676758826, 676793198, 676729690, 676722982, 676710994, 676743040, 676744402, 676789520, 676746068, 676750784, 676759792, 676752784, 676708850, 676753722, 676716864, 676732564, 676779396, 676762708, 676793088,
676716880, 676778936, 676728718, 676773936, 676771324, 676791956, 676785750, 676721968, 676758216, 676774756, 676781964, 676714070, 676728226, 676744124, 676736832, 676761456, 676698884, 676702008, 676793366, 676762508, 676723458, 676743644, 676721166, 676778328, 676727214,
676793384, 676788968, 676751240, 676765764, 676782344, 676703986, 676714116, 676788222, 676705452, 676718888, 676741566, 676757074, 676706276, 676776194, 676755006, 676768844, 676750856, 676785186, 676702994, 676707326, 676749330, 676763544, 676795022, 676786726, 676728004,
676700906, 676738510, 676779446, 676774484, 676765942, 676726680, 676768132, 676752590, 676765082, 676773974, 676789668, 676769066, 676728812, 676793108, 676791886, 676772668, 676769076, 676789306, 676781762, 676783574, 676755422, 676784916, 676779660, 676772172, 676756494,
676756580, 676699222, 676734174, 676730628, 676723012, 676760782, 676713148, 676763032, 676721688, 676734876, 676726118, 676699390, 676714268, 676785202, 676715240, 676759440, 676739274, 676728424, 676733548, 676699958, 676753118, 676701592, 676739044, 676750308, 676711204,
676756078, 676771826, 676740156, 676724050, 676760192, 676710112, 676725482, 676764320, 676727562, 676737326, 676791486, 676737350, 676759480, 676771080, 676777906, 676780480, 676764660, 676702618, 676735016, 676742214, 676743220, 676738710, 676763062, 676699694, 676743676,
676773080, 676728684, 676729950, 676758404, 676768632, 676718102, 676788406, 676709172, 676786102, 676751422, 676728864, 676752548, 676753354, 676730474, 676748052, 676736402, 676790270, 676789714, 676747472, 676696390, 676720380, 676781168, 676753792, 676729232, 676724670,
676756630, 676789170, 676742640, 676725712, 676705912, 676787912, 676718050, 676773762, 676754424, 676717006, 676704324, 676730648, 676736438, 676733124, 676729556, 676782642, 676745344, 676759544, 676764358, 676730300, 676758230, 676766278, 676742778, 676721726, 676761230,
676762534, 676767184, 676776236, 676724388, 676709332, 676720712, 676732482, 676712550, 676739682, 676788210, 676779870, 676779014, 676717390, 676697060, 676727572, 676728100, 676732880, 676708966, 676719940, 676710638, 676714948, 676700062, 676745138, 676746768, 676755470,
676706676, 676789420, 676732548, 676732312, 676780138, 676707560, 676702896, 676707876, 676794084, 676704478, 676759682, 676784762, 676707078, 676725992, 676712588, 676758492, 676793020, 676736690, 676705774, 676750600, 676703544, 676711148, 676746748, 676755380, 676789160,
676730114, 676772166, 676704134, 676743848, 676698148, 676743918, 676754614, 676764502, 676714594, 676767580, 676781040, 676724254, 676717892, 676727784, 676779284, 676728804, 676777306, 676744288, 676761246, 676712490, 676747968, 676749950, 676702638, 676766640, 676765508,
676749954, 676727150, 676742736, 676717258, 676701624, 676785726, 676772380, 676749328, 676762634, 676787166, 676765084, 676718552, 676741508, 676781930, 676701468, 676695644, 676705444, 676763504, 676779348, 676703614, 676777128, 676770078, 676754124, 676739680, 676773980,
676739714, 676736938, 676739702, 676730994, 676729030, 676705462, 676753772, 676785238, 676748448, 676706048, 676725756, 676751416, 676777470, 676755958, 676730724, 676750628, 676747328, 676704794, 676779914, 676767026, 676779858, 676714926, 676743258, 676790356, 676744936,
676780722, 676750824, 676721064, 676783116, 676707016, 676792072, 676766082, 676704408, 676781588, 676725358, 676771596, 676712938, 676726414, 676733424, 676716588, 676766712, 676718428, 676756022, 676739046, 676766238, 676737906, 676749360, 676721336, 676763828, 676742232,
676789104, 676713080, 676713042, 676755914, 676719526, 676705286, 676719366, 676773940, 676786588, 676707630, 676735064, 676748968, 676738668, 676724298, 676727020, 676758854, 676725420, 676779680, 676728404, 676730916, 676733234, 676714950, 676702374, 676772036, 676725134,
676751672, 676708132, 676751576, 676718944, 676734606, 676762818, 676743484, 676768498, 676786682, 676784742, 676717914, 676739704, 676749724, 676752480, 676763658, 676702218, 676707294, 676793428, 676728630, 676792716, 676770388, 676737238, 676697966, 676732116, 676763518,
676757360, 676775620, 676722078, 676746856, 676785028, 676713142, 676772300, 676761536, 676758524, 676724458, 676702920, 676703998, 676713612, 676698394, 676788116, 676743280, 676788432, 676696984, 676775924, 676781482, 676769794, 676733594, 676741288, 676730008, 676748370,
676709976, 676729264, 676782830, 676725824, 676732372, 676732830, 676723400, 676747844, 676754330, 676707170, 676749846, 676769444, 676724476, 676771546, 676744270, 676755948, 676723572, 676755382, 676763084, 676729096, 676741654, 676724976, 676777754, 676743272, 676702472,
676735836

Regulon: 676713688 targets
